Xylan degradation in Herbidospora galbida

Class: Glycan degradation. Proteins placed by automatic annotation (unreviewed entries).

Other members. Genes: FDA94_05695 (A0A4U3MNP3)
